Organism: Chenopodium quinoa
Source: MapMan bin assignment (PLAZA 5.0)

Sulphurylase (2):
AUR62015838, LOC110720918

Synthase complex (4):
AUR62006572 LOC110715830 LOC110721863 LOC110736333

MapMan bin: Coenzyme metabolism > molybdenum cofactor biosynthesis > molybdopterin biosynthesis
Identifier: 7.1.2
Parent bin: Coenzyme metabolism > molybdenum cofactor biosynthesis
Child terms with annotated genes: Coenzyme metabolism > molybdenum cofactor biosynthesis > molybdopterin biosynthesis > sulphurylase (CNX5) (2); Coenzyme metabolism > molybdenum cofactor biosynthesis > molybdopterin biosynthesis > molybdopterin synthase complex (4)
